Lysine metabolism in Lachnospira pectinoschiza ERR1022352
Subsystem of AGORA2 Lachnospira pectinoschiza ERR1022352, a genome-scale metabolic model of Lachnospira pectinoschiza ERR1022352, version 2.01. It holds 6 reactions and 7 genes.
Reactions are grouped by the subsystem they have in other AGORA2 strains.

- LL-2,6-Diaminoheptanedioate + 2-Oxoglutarate <=> L-glutamate + H2O + H+ + 2,3,4,5-Tetrahydrodipicolinate in the cytoplasm. L,L-diaminopimelate aminotransferase (EC 2.6.1.83), encoded by ERR1022352.contigs.RAST.CDS.2369.
- 2-Oxoglutarate + N-Succinyl-LL-2,6-diaminoheptanedioate <=> L-glutamate + N-Succinyl-2-L-amino-6-oxoheptanedioate in the cytoplasm. succinyldiaminopimelate transaminase (EC 2.6.1.17), encoded by ERR1022352.contigs.RAST.CDS.2269.
- LL-2,6-Diaminoheptanedioate <=> meso-2,6-Diaminoheptanedioate in the cytoplasm. diaminopimelate epimerase (EC 5.1.1.7), encoded by ERR1022352.contigs.RAST.CDS.156.
- meso-2,6-Diaminoheptanedioate + H+ => CO2 + L-lysine in the cytoplasm. diaminopimelate decarboxylase (EC 4.1.1.20), encoded by ERR1022352.contigs.RAST.CDS.1012 or ERR1022352.contigs.RAST.CDS.2071.
- H+ + L-lysine => 1,5-Diaminopentane + CO2 in the cytoplasm. lysine decarboxylase (EC 4.1.1.18), encoded by ERR1022352.contigs.RAST.CDS.2393 or ERR1022352.contigs.RAST.CDS.765.
- L-2-Amino-6-oxopimelate => H2O + H+ + 2,3,4,5-Tetrahydrodipicolinate in the cytoplasm. L-2-Amino-6-oxopimelate conversion to 2,3,4,5-Tetrahydrodipicolinate (spontaneous), no gene assigned.